Pentose phosphate pathway in Mesobacillus persicus

Class: Carbohydrate degradation. Proteins placed by automatic annotation (unreviewed entries).

Sub-pathway: D-ribose 5-phosphate from D-ribulose 5-phosphate (non-oxidative stage)
Step 1 of 1: ribose-5-phosphate isomerase (EC 5.3.1.6). Genes: rpiA (SAMN05192533_11121, A0A1H8FD38)
  aldehydo-D-ribose 5-phosphate = D-ribulose 5-phosphate [RHEA:14657]

Sub-pathway: D-glyceraldehyde 3-phosphate and beta-D-fructose 6-phosphate from D-ribose 5-phosphate and D-xylulose 5-phosphate (non-oxidative stage)
Step 2 of 3: transaldolase (EC 2.2.1.2). Genes: tal (SAMN05192533_114118, A0A1H8H8Y4)
  D-sedoheptulose 7-phosphate + D-glyceraldehyde 3-phosphate = D-erythrose 4-phosphate + beta-D-fructose 6-phosphate [RHEA:17053]

Sub-pathway: D-ribulose 5-phosphate from D-glucose 6-phosphate (oxidative stage)
Step 1 of 3: glucose-6-phosphate dehydrogenase (NADP(+)) (EC 1.1.1.49); glucose-6-phosphate dehydrogenase [NAD(P)(+)] (EC 1.1.1.363). Genes: zwf (SAMN05192533_106209, A0A1H8BY49)
  D-glucose 6-phosphate + NADP(+) = 6-phospho-D-glucono-1,5-lactone + NADPH + H(+) [RHEA:15841]
Step 3 of 3: phosphogluconate dehydrogenase (NADP(+)-dependent, decarboxylating) (EC 1.1.1.44). Genes: SAMN05192533_106210 (A0A1H8BXT3)
  6-phospho-D-gluconate + NADP(+) = D-ribulose 5-phosphate + CO2 + NADPH [RHEA:10116]
